Organism: Photorhabdus temperata J3. Proteins placed by automatic annotation (unreviewed entries).

Sub-pathway: S-adenosylmethioninamine from S-adenosyl-L-methionine
Step 1 of 1: adenosylmethionine decarboxylase (EC 4.1.1.50). Genes: speD (O185_06450, U7R2P7)
  S-adenosyl-L-methionine + H(+) = S-adenosyl 3-(methylsulfanyl)propylamine + CO2 [RHEA:15981]

Pathway: S-adenosylmethioninamine biosynthesis (amine and polyamine biosynthesis) in Photorhabdus temperata J3.
